Organism: Thermovibrio guaymasensis. Proteins placed by automatic annotation (unreviewed entries).

Other members. Genes: efp (C7457_0197, A0A420W7Q1)

Pathway: polypeptide chain elongation (protein biosynthesis) in Thermovibrio guaymasensis.
